Pathway: Sesquiterpenoid and triterpenoid biosynthesis - Gluconobacter albidus
KEGG pathway gal00909
Organism: Gluconobacter albidus (Prokaryotes > Bacteria > Alphaproteobacteria > Gluconobacter)
The steps and any description are KEGG's general ones. This genome's genes are matched to them by orthology.
Class: Metabolism > Metabolism of terpenoids and polyketides

Sesquiterpenoids (C15 terpenoids) are a group of terpenoids consisting of three isoprene units. They are derive from farnesyl diphosphate (FPP) and can be cyclized to produce various skeletal structures. Sesquiterpenoid biosynthesis begins with the loss of diphosphate from FPP under the action of sesquiterpene synthesis enzymes, generating an allylic cation that is highly susceptible to intramolecular attacks. Cyclization of the farnesyl cation may take place onto either of the remaining double bonds with the result that 6-, 10-, or 11-membered rings may be formed. Many sesquiterpenoids have been isolated from plants, fungi, marine organisms, and Streptomyces species. This map shows a few examples of acyclic and cyclic sesquiterpenoids.

Reactions
  Squalene <=> Diploptene (R07322, EC 5.4.99.17). Catalysed by squalene-hopene/tetraprenyl-beta-curcumene cyclase: A0U94_06170.
  Squalene => Diplopterol. Squalene + H2O <=> Diplopterol (R07323, EC 4.2.1.129). Catalysed by squalene-hopene/tetraprenyl-beta-curcumene cyclase: A0U94_06170.
